Organism: Rattus norvegicus (translated from human by orthology)
Modification: phosphorylation
Evidence: text mining, prediction, high-throughput screens or automatic expansion of pathway diagrams; not curated as such by hand; the effect may be indirect

Proteins and sites reported downstream:
- Irs1: Ser632 [REACH; PMID 27872488]; Ser635 [REACH; PMID 27872488]
- Mtor: Ser2448 [REACH; PMID 31710966]
- Rps6: Ser236 [REACH; PMID 26608079]

Upstream protein: A6HRG9